Organism: Triticum aestivum
Source: MapMan bin assignment (PLAZA 5.0)

Genes assigned to this bin (9):
- LOC123044265 (serine/threonine-protein kinase PCRK1)
- LOC123047196 (serine/threonine-protein kinase PCRK1)
- LOC123055002 (serine/threonine-protein kinase PCRK1)
- LOC123119243 (serine/threonine-protein kinase PCRK1)
- LOC123129018 (serine/threonine-protein kinase PCRK1)
- LOC123139896 (serine/threonine-protein kinase PCRK1)
- LOC123146195 (serine/threonine-protein kinase PCRK1)
- LOC123180938 (serine/threonine-protein kinase PCRK1)
- LOC123190850 (serine/threonine-protein kinase PCRK1)

MapMan bin: External stimuli response > pathogen > pattern-triggered immunity (PTI) network > bacterial elicitor response > protein kinase (PCRK)
Identifier: 26.9.1.1.3
Parent bin: External stimuli response > pathogen > pattern-triggered immunity (PTI) network > bacterial elicitor response
